# Ribosome - Parageobacillus caldoxylosilyticus
KEGG pathway pcal03010
Organism: Parageobacillus caldoxylosilyticus (Prokaryotes > Bacteria > Bacilli > Parageobacillus)
Projected from a reference pathway through KEGG orthologs, so not all of it need apply to this organism.
Class: Genetic Information Processing > Translation

## Genes
BV455_01686: 16S ribosomal RNA [K01977]
rplA (BV455_01664): large subunit ribosomal protein L1 [K02863]
rplJ (BV455_01663): large subunit ribosomal protein L10 [K02864]
rplK (BV455_01665): large subunit ribosomal protein L11 [K02867]
rplM (BV455_01619): large subunit ribosomal protein L13 [K02871]
rplN (BV455_01642): large subunit ribosomal protein L14 [K02874]
rplO (BV455_01633): large subunit ribosomal protein L15 [K02876]
rplP (BV455_01645): large subunit ribosomal protein L16 [K02878]
rplQ (BV455_01624): large subunit ribosomal protein L17 [K02879]
rplR (BV455_01636): large subunit ribosomal protein L18 [K02881]
rplS (BV455_00671): large subunit ribosomal protein L19 [K02884]
rplT (BV455_02614): large subunit ribosomal protein L20 [K02887]
rplU (BV455_02732): large subunit ribosomal protein L21 [K02888]
rplV (BV455_01647): large subunit ribosomal protein L22 [K02890]
rplW (BV455_01650): large subunit ribosomal protein L23 [K02892]
rplX (BV455_01641): large subunit ribosomal protein L24 [K02895]
ctc_1 (BV455_01727): large subunit ribosomal protein L25 [K02897]
rpmA (BV455_02734): large subunit ribosomal protein L27 [K02899]
rpmB (BV455_00692): large subunit ribosomal protein L28 [K02902]
rpmC (BV455_01644): large subunit ribosomal protein L29 [K02904]
rplC (BV455_01652): large subunit ribosomal protein L3 [K02906]
rpmD (BV455_01634): large subunit ribosomal protein L30 [K02907]
rpmE (BV455_01914): large subunit ribosomal protein L31 [K02909]
rpmF (BV455_00759): large subunit ribosomal protein L32 [K02911]
rpmG2 (BV455_01668): large subunit ribosomal protein L33 [K02913]
rpmGA (BV455_02887): large subunit ribosomal protein L33 [K02913]
rpmI (BV455_02613): large subunit ribosomal protein L35 [K02916]
rpmJ (BV455_01628): large subunit ribosomal protein L36 [K02919]
rplD (BV455_01651): large subunit ribosomal protein L4 [K02926]
rplE (BV455_01640): large subunit ribosomal protein L5 [K02931]
rplF (BV455_01637): large subunit ribosomal protein L6 [K02933]
rplL (BV455_01662): large subunit ribosomal protein L7/L12 [K02935]
rplI (BV455_01807): large subunit ribosomal protein L9 [K02939]
rpsJ (BV455_01653): small subunit ribosomal protein S10 [K02946]
rpsK (BV455_01626): small subunit ribosomal protein S11 [K02948]
rpsL (BV455_01657): small subunit ribosomal protein S12 [K02950]
rpsM (BV455_01627): small subunit ribosomal protein S13 [K02952]
rpsZ (BV455_01639): small subunit ribosomal protein S14 [K02954]
rpsO (BV455_00605): small subunit ribosomal protein S15 [K02956]
rpsP (BV455_00676): small subunit ribosomal protein S16 [K02959]
rpsQ (BV455_01643): small subunit ribosomal protein S17 [K02961]
rpsR (BV455_01804): small subunit ribosomal protein S18 [K02963]
rpsS (BV455_01648): small subunit ribosomal protein S19 [K02965]
rpsB (BV455_00624): small subunit ribosomal protein S2 [K02967]
rpsT (BV455_02827): small subunit ribosomal protein S20 [K02968]
rpsU (BV455_02842): small subunit ribosomal protein S21 [K02970]
rpsC (BV455_01646): small subunit ribosomal protein S3 [K02982]
rpsD (BV455_02533): small subunit ribosomal protein S4 [K02986]
rpsE (BV455_01635): small subunit ribosomal protein S5 [K02988]
rpsF (BV455_01802): small subunit ribosomal protein S6 [K02990]
rpsG (BV455_01656): small subunit ribosomal protein S7 [K02992]
rpsH (BV455_01638): small subunit ribosomal protein S8 [K02994]
rpsI (BV455_01618): small subunit ribosomal protein S9 [K02996]
rplGB (BV455_01658): large subunit ribosomal protein L7A [K07590]
